Pathway: Taurine and hypotaurine metabolism - Schaalia meyeri
KEGG pathway amy00430
Organism: Schaalia meyeri (Prokaryotes > Bacteria > Actinomycetota > Schaalia)
Projected from a reference pathway through KEGG orthologs, so not all of it need apply to this organism.
Class: Metabolism > Metabolism of other amino acids

Phosphate acetyltransferase-acetate kinase pathway, acetyl-CoA => acetate (module M00579, complete in this genome):
Step 1: Acetyl-CoA <=> Acetyl phosphate. Acetyl-CoA + Orthophosphate <=> CoA + Acetyl phosphate (R00230, EC 2.3.1.8). Catalysed by phosphate acetyltransferase: ADJ76_00800.
Step 2: Acetyl phosphate <=> Acetate. ATP + Acetate <=> ADP + Acetyl phosphate (R00315, EC 2.7.2.1). Catalysed by acetate kinase: ADJ76_00795.

Modules complete in this genome:
- Phosphate acetyltransferase-acetate kinase pathway, acetyl-CoA => acetate (M00579)
